# Homologous recombination - Marinobacterium sediminicola
KEGG pathway msec03440
Organism: Marinobacterium sediminicola (Prokaryotes > Bacteria > other Gammaproteobacteria > Marinobacterium)
Derived from the reference map by orthology, which does not show that the pathway is active here.
Class: Genetic Information Processing > Replication and repair

[Genes]
  recJ (LN244_01955): single-stranded-DNA-specific exonuclease RecJ [K07462; EC 3.1.-.-]
  ssb (LN244_15145): single-stranded DNA-binding protein [K03111]
  recF (LN244_00015): DNA replication/repair protein RecF [K03629]
  recO (LN244_03680): DNA repair protein RecO [K03584]
  recR (LN244_10680): recombination mediator RecR [K06187]
  recA (LN244_02500): recombinase RecA [K03553]
  polA (LN244_00405): DNA polymerase I [K02335; EC 2.7.7.7]
  ruvA (LN244_09225): Holliday junction branch migration protein RuvA [K03550]
  ruvB (LN244_09220): Holliday junction branch migration DNA helicase RuvB [K03551; EC 5.6.2.4]
  ruvC (LN244_09230): crossover junction endodeoxyribonuclease RuvC [K01159; EC 3.1.21.10]
  recG (LN244_16025): ATP-dependent DNA helicase RecG [K03655; EC 5.6.2.4]
  recB (LN244_14440): exodeoxyribonuclease V subunit beta [K03582; EC 3.1.11.5]
  recC (LN244_14445): exodeoxyribonuclease V subunit gamma [K03583; EC 3.1.11.5]
  recD (LN244_14435): exodeoxyribonuclease V subunit alpha [K03581; EC 3.1.11.5]
  dnaE (LN244_02425): DNA polymerase III subunit alpha [K02337; EC 2.7.7.7]
  dnaN (LN244_00010): DNA polymerase III subunit beta [K02338; EC 2.7.7.7]
  dnaX (LN244_10690): DNA polymerase III subunit gamma/tau [K02343; EC 2.7.7.7]
  holA (LN244_02165): DNA polymerase III subunit delta [K02340; EC 2.7.7.7]
  LN244_08200: DNA polymerase III subunit delta' [K02341; EC 2.7.7.7]
  LN244_02285: 3'-5' exonuclease [K02342; EC 2.7.7.7]
  LN244_06100: PAS domain-containing protein [K02342; EC 2.7.7.7]
  dnaQ (LN244_09040): DNA polymerase III subunit epsilon [K02342; EC 2.7.7.7]
  LN244_13910: 3'-5' exonuclease [K02342; EC 2.7.7.7]
  LN244_03310: DNA polymerase III subunit chi [K02339; EC 2.7.7.7]
  LN244_01500: primosomal protein N' [K04066; EC 5.6.2.4]
